Pathway: Ascorbate and aldarate metabolism - Haloquadratum walsbyi C23
KEGG pathway hwc00053
Organism: Haloquadratum walsbyi C23 (Prokaryotes > Archaea > Methanobacteriota > Haloquadratum)
Derived from the reference map by orthology, which does not show that the pathway is active here.
Class: Metabolism > Carbohydrate metabolism

Reactions:
  UDP-glucose => UDP-glucuronate. UDP-glucose + H2O + 2 NAD+ <=> UDP-glucuronate + 2 NADH + 2 H+ (R00286, EC 1.1.1.22). Catalysed by UDPglucose 6-dehydrogenase: aglM (Hqrw_3012).
  D-Glucuronolactone <=> D-Glucarate. D-Glucuronolactone + NAD+ + 2 H2O <=> D-Glucarate + NADH + H+ (R02957, EC 1.2.1.3). Catalysed by aldehyde dehydrogenase (NAD+): aldH2 (Hqrw_2140).
  2,5-Dioxopentanoate <=> 2-Oxoglutarate. 2,5-Dioxopentanoate + NADP+ + H2O <=> 2-Oxoglutarate + NADPH + H+ (R00264, EC 1.2.1.3). Catalysed by aldehyde dehydrogenase (NAD+): aldH2.
